mevalonate pathway I

Organism: Elaeis guineensis
Source: OilpalmCyc enzyme list, placed on PMN pathways by enzyme name (computationally predicted pathway/genome database)

Identifier: PWY-922
Synonyms: isoprenoid pathway; MVA pathway; isopentenyl diphosphate biosynthesis; dimethylallyl diphosphate biosynthesis
Pathway class: Mevalonate Pathways
Part of: superpathway of geranylgeranyldiphosphate biosynthesis I (via mevalonate)
Linked pathways: 3-methylbut-3-en-1-yl diphosphate -> geranyl diphosphate biosynthesis; acetyl-CoA -> pyruvate decarboxylation to acetyl CoA; prenyl diphosphate -> trans, trans-farnesyl diphosphate biosynthesis; (2E,6E)-farnesyl diphosphate -> superpathway of ergosterol biosynthesis I
Evidence in the reference record: computational

Summary (from the reference record of this pathway):
General Information: The biosynthesis of 3-methylbut-3-en-1-yl diphosphate (IPP) occurs via two distinct routes: the mevalonate pathway I (MVA pathway, this pathway) and the methylerythritol phosphate pathway I (MEP pathway). In the former, IPP is synthesized from the condensation of three acetyl-CoA molecules; General background: The biosynthesis of isopentenyl pyrophosphate (IPP) occurs via two distinct routes: the mevalonate pathway (MVA pathway, this pathway) and the methylerythritol phosphate pathway I (MEP pathway) [PMID 10584331]. In the former, IPP is synthesized from the condensation of three acetyl-CoA molecules; in contrast the MEP pathway occurs via the condensation of pyruvate and D-glyceraldehyde 3-phosphate. For many years, the MVA pathway was considered to be the sole source of IPP in all living organisms, however, several inconsistencies led to the discovery of the MEP pathway in bacteria and plants. In the latter the MVA pathway is located in the cytosol whilst the MEP pathway is found in plastids [PMID 12735695]. In eukaryotic cells, the mevalonate pathway leads to phytosterol biosynthesis (plants), superpathway of ergosterol biosynthesis I and dolichols via the formation of farnesyl diphosphate (FPP). IPP from this pathway is also used to synthesize cytosolic geranylgeranyl diphosphate (GGPP) which is used (along with FPP) for the prenylation of proteins. In plants, the mevalonate pathway is also a source of isoprene units for the biosynthesis of a variety of terpenoids (cytokinins, brassinosteroids, sesquiterpenes, polyprenoids). However, the MVA pathway appears not to function independently from the MEP pathway but rather interacts through metabolic cross-talk [PMID 12736259]. About the pathway: This pathway described as mevalonat pathway displays the enzymatic steps that lead to mevalonate and the further conversion towards dimethylallyl pyrophosphate (DMPP) one of the crucial intermediates that give rise to several terpenoid and plant hormone pathways. Most of the enzymes characterized in Arabidopsis thaliana from this pathway have been demonstrated to be fully functional, largely through functional complementation of bacterial and yeast mutant strains. The first enzyme of the pathway, i.e. acetoacetyl (AcAc)-CoA thiolase (AACT; EC 2.3.1.9) that catalyzes the condensation of two acetyl-CoA to form acetoacetyl-CoA has not yet been identified in Arabidopsis. The following enzyme hydroxymethylglutaryl-CoA synthase (HMGS) catalyzes the formation of the thermodynamically favourable aldol condensation of one molecule of AcAc-CoA with acetyl-CoA to form one molecule of S-HMG-CoA [PMID 8566777]. The proposal that the conversion from acetyl-CoA to hydroxymethylglutaryl-CoA comprising two enzymatic steps is carried out by a single enzyme [PMID 1685759] [PMID 8123686] was not confirmed as the yeast mutant deficient in acetoacetyl-CoA thiolase could not be functionally complemented. The isolation and characterization of hydroxymethylglutaryl-CoA synthase from Brassica juncea indicates that those conversions are conducted by two independent proteins [PMID 15233626]. The last enzymatic step to form mevalonate is accomplished by hydroxymethylglutaryl-CoA (HMG-CoA) reductase, which are encoded in Arabidopsis by two genes HMG1 and HMG2 from which HMG1 forms two isoforms, HMGR1S and HMGR1L [PMID 10333388]. The enzyme is located within the Endoplasmatic Reticulum (ER) but has also been found within new and so far unidentified vesicular structures in the cytoplasm and within the vacuole of differentiated cotyledon cells [PMID 15618432]. The remaining steps towards DMPP comprise two phosphorylation steps to convert mevalonate to mevalonate-5-diphosphate [PMID 7958957] [PMID 10794536]. Following the ATP-dependent decarboxylation of mevalonate-5-diphosphate to generate isopentenyl-pyrophosphate (IPP) [PMID 10344201] the final enzyme of the pathway, isopentenyl-diphosphate delta-isomerase encoded by two genes (IPP1, IPP2) forms dimethylallyl pyrophosphate (DMPP) [PMID 9484444].

Steps:
1. 2 acetyl-CoA <=> acetoacetyl-CoA + coenzyme A (EC 2.3.1.16, 2.3.1.9; ACETYL-COA-ACETYLTRANSFER-RXN)
   enzyme: acetyl-CoA acetyltransferase, encoded by p5.00_sc00063_p0063, p5.00_sc00063_p0064, p5.00_sc00068_p0057
2. acetoacetyl-CoA + H2O + acetyl-CoA => H+ + coenzyme A + (S)-3-hydroxy-3-methylglutaryl-CoA (EC 2.3.3.10; HYDROXYMETHYLGLUTARYL-COA-SYNTHASE-RXN)
   no enzyme is linked to this step in the database
3. 2 H+ + 2 NADPH + (S)-3-hydroxy-3-methylglutaryl-CoA <=> 2 NADP+ + coenzyme A + (R)-mevalonate (EC 1.1.1.34; 1.1.1.34-RXN)
   enzyme: hydroxymethylglutaryl-CoA reductase, encoded by p5.00_sc00014_p0224, p5.00_sc00247_p0015, p5.00_sc00328_p0003
4. (R)-mevalonate + ATP <=> H+ + (R)-5-phosphomevalonate + ADP (EC 2.7.1.36; MEVALONATE-KINASE-RXN)
   enzyme: mevalonate kinase, encoded by p5.00_sc00364_p0002
5. (R)-5-phosphomevalonate + ATP <=> (R)-mevalonate diphosphate + ADP (EC 2.7.4.2; PHOSPHOMEVALONATE-KINASE-RXN)
   enzyme: phosphomevalonate kinase, encoded by p5.00_sc00075_p0024
6. (R)-mevalonate diphosphate + ATP => phosphate + CO2 + 3-methylbut-3-en-1-yl diphosphate + ADP (EC 4.1.1.33; DIPHOSPHOMEVALONTE-DECARBOXYLASE-RXN)
   enzyme: diphosphomevalonate decarboxylase, encoded by p5.00_sc00389_p0011
7. 3-methylbut-3-en-1-yl diphosphate <=> prenyl diphosphate (EC 5.3.3.2; IPPISOM-RXN)
   enzyme: isopentenyl-diphosphate Delta-isomerase, encoded by p5.00_sc00138_p0005, p5.00_sc00042_p0008

Genes (11): p5.00_sc00063_p0063, p5.00_sc00063_p0064, p5.00_sc00068_p0057, p5.00_sc00014_p0224, p5.00_sc00247_p0015, p5.00_sc00328_p0003, p5.00_sc00364_p0002, p5.00_sc00075_p0024, p5.00_sc00389_p0011, p5.00_sc00138_p0005, p5.00_sc00042_p0008
